Organism: Lactuca sativa
Source: MapMan bin assignment (PLAZA 5.0)

FtsH12-FtsHi subcomplex (7):
Lsat_1_v5_gn_2_86220, Lsat_1_v5_gn_4_175240, Lsat_1_v5_gn_7_69480, Lsat_1_v5_gn_3_94620, Lsat_1_v5_gn_4_175320, Lsat_1_v5_gn_4_99881, Lsat_1_v5_gn_4_137601

Regulatory component YCF2 (21):
Lsat_1_v5_gn_9_18701, Lsat_1_v5_gn_7_67161, Lsat_1_v5_gn_3_105620, Lsat_1_v5_gn_9_85820, Lsat_1_v5_gn_3_104600, Lsat_1_v5_gn_4_147961, Lsat_1_v5_gn_5_27740, Lsat_1_v5_gn_9_17001, Lsat_1_v5_gn_9_18681, Lsat_1_v5_gn_7_900, Lsat_1_v5_gn_5_121240, Lsat_1_v5_gn_0_15580, Lsat_1_v5_gn_3_13441, Lsat_1_v5_gn_8_26500, Lsat_1_v5_gn_4_147941, Lsat_1_v5_gn_7_82600, Lsat_1_v5_gn_3_55741, Lsat_1_v5_gn_3_85660, Lsat_1_v5_gn_9_42020, Lsat_1_v5_gn_7_920, Lsat_1_v5_gn_0_15540

Malate dehydrogenase component (2):
Lsat_1_v5_gn_4_108821 Lsat_1_v5_gn_9_45660

MapMan bin: Protein translocation > chloroplast > inner envelope TIC translocation system > AAA-ATPase motor complex
Identifier: 23.1.3.4
Parent bin: Protein translocation > chloroplast > inner envelope TIC translocation system
Child terms with annotated genes: Protein translocation > chloroplast > inner envelope TIC translocation system > AAA-ATPase motor complex > FtsH12-FtsHi subcomplex (7); Protein translocation > chloroplast > inner envelope TIC translocation system > AAA-ATPase motor complex > regulatory component YCF2 (21); Protein translocation > chloroplast > inner envelope TIC translocation system > AAA-ATPase motor complex > malate dehydrogenase component (2)
